# Redox homeostasis > enzymatic reactive oxygen scavenging > catalase

Organism: Beta vulgaris
Source: MapMan bin assignment (PLAZA 5.0)

Genes assigned to this bin (2):
- EL10Ac1g01943
- EL10Ac1g01946

Identifier: 10.2.2
Parent bin: Redox homeostasis > enzymatic reactive oxygen scavenging
